Mrpl12
Organism: Rattus norvegicus (translated from human by orthology)
Identifier: D3ZXF9

Regulation collected from pathway and interaction resources:
A0A0G2JSI8 regulates transcription of Mrpl12 [HTRIdb; PMID 20610535]
Binding partners, no direction known: A6ITY1 [HPRD, SPIKE; PMID 16169070, 17145710]; Mrpl12 [HINT, HPRD; PMID 32737313, 32812867, 33602856, 34127662, 34135318, 35676484, 37141370, 37503168, 8626705, 16169070]; Polrmt [HINT, IntAct; PMID 22003127, 33961781]